# RNA processing > pre-mRNA splicing > spliceosome-associated non-snRNP MOS4-associated complex (MAC) > associated components > component MAC7

Organism: Tripterygium wilfordii
Source: MapMan bin assignment (PLAZA 5.0)

Genes assigned to this bin (2):
- TWI15G0657
- TWI63G1667

Identifier: 16.2.5.2.3
Parent bin: RNA processing > pre-mRNA splicing > spliceosome-associated non-snRNP MOS4-associated complex (MAC) > associated components
